Path2Models BMID000000140701: Styrene degradation
Organism: Drosophila yakuba
3 reactions and 4 genes.
The model assigns no subsystems; reactions are grouped by the KEGG pathway of their KEGG reaction, so a group may be only a fragment of its pathway. Arrows are two-way because the pipeline did not curate directions.

reaction | equation | compartment | EC | gene rule | PMID
MNXR3379_i: 4-Maleylacetoacetate cis-trans-isomerase | 4-maleylacetoacetate ⇌ 4-fumarylacetoacetate(2-) | intracellular | 5.2.1.2 | GstZ2 or GstZ1 | -
MNXR2339_i: 4-fumarylacetoacetate fumarylhydrolase | H2O + 4-fumarylacetoacetate(2-) ⇌ H(+) + acetoacetate + fumarate(2-) | intracellular | 3.7.1.2 | Faa | -
MNXR2959_i: Homogentisate:oxygen 1,2-oxidoreductase (decyclizing) | H(+) + 4-maleylacetoacetate ⇌ homogentisate + dioxygen | intracellular | 1.13.11.5 | hgo | -

Genes: GstZ2, GstZ1, hgo, Faa